One subsystem of EMBL GEMs Nocardia asteroides NBRC 15531, a genome-scale metabolic model of Nocardia asteroides NBRC 15531: 29 reactions and 24 genes.
The model file names no subsystems; reactions are grouped by the subsystem or pathway that their identifiers have in BiGG, VMH, KEGG or MetaCyc, so a group may be only a fragment of its pathway.

- Acetaldehyde [extracellular space] ⇌ Acetaldehyde [cytosol]. Acetaldehyde reversible transport, spontaneous (no gene).
- L-Alanine [extracellular space] + H+ [extracellular space] ⇌ L-Alanine [cytosol] + H+ [cytosol]. L alanine reversible transport via proton symport, encoded by EL493_RS00740 [WP_019049520_1].
- L-Arginine [extracellular space] + H+ [extracellular space] → L-Arginine [cytosol] + H+ [cytosol]. L arganine reversible transport via proton symport, encoded by EL493_RS17805 [WP_019046654_1].
- L-Arginine [extracellular space] ⇌ L-Arginine [cytosol]. ARGtiDF, encoded by EL493_RS30795 [WP_019049125_1].
- Benzoate [extracellular space] ⇌ Benzoate [cytosol]. Benzoate transport (diffusion), spontaneous (no gene).
- CO2 [extracellular space] ⇌ CO2 [cytosol]. CO2 transporter via diffusion, spontaneous (no gene).
- Deoxyadenosine [extracellular space] + H+ [extracellular space] → Deoxyadenosine [cytosol] + H+ [cytosol]. Deoxyadenosine transport in via proton symport, encoded by EL493_RS22395 [WP_019047574_1].
- ATP [cytosol] + H2O [cytosol] + Deoxyribose [extracellular space] → ADP [cytosol] + H+ [cytosol] + Phosphate [cytosol] + Deoxyribose [cytosol]. Deoxyribose transport via ABC system, no gene assigned.
- D-Glucose [extracellular space] + H+ [extracellular space] → D-Glucose [cytosol] + H+ [cytosol]. D-glucose transport in via proton symport, encoded by EL493_RS09355 [WP_019045351_1].
- Glycine [extracellular space] + H+ [extracellular space] ⇌ Glycine [cytosol] + H+ [cytosol]. Glycine reversible transport via proton symport, encoded by EL493_RS17870 [WP_019046667_1].
- Guanosine [extracellular space] + H+ [extracellular space] → Guanosine [cytosol] + H+ [cytosol]. Guanosine transport in via proton symport, encoded by EL493_RS22395 [WP_019047574_1].
- Guanine [extracellular space] + H+ [extracellular space] → Guanine [cytosol] + H+ [cytosol]. Guanine reversible transport via proton symport, encoded by EL493_RS09770 [WP_019045427_1].
- H2O [extracellular space] ⇌ H2O [cytosol]. H2O transport via diffusion, encoded by EL493_RS11765 [WP_022567195_1] (can also be spontaneous).
- Hydrogen sulfide [extracellular space] ⇌ Hydrogen sulfide [cytosol]. H2St, spontaneous (no gene).
- H+ [extracellular space] + Hypoxanthine [extracellular space] → H+ [cytosol] + Hypoxanthine [cytosol]. Hypoxanthine reversible transport via proton symport, encoded by EL493_RS09770 [WP_019045427_1].
- H+ [extracellular space] + Potassium [extracellular space] → H+ [cytosol] + Potassium [cytosol]. Potassium reversible transport  via proton symport, encoded by EL493_RS12660 [WP_019045995_1] or WP_022565527.1 or WP_081722987.1 or (WP_022565527.1 and WP_022565528.1).
- H+ [extracellular space] + Lactose [extracellular space] ⇌ H+ [cytosol] + Lactose [cytosol]. Lactose transport via proton symport, no gene assigned.
- L-Lysine [extracellular space] ⇌ L-Lysine [cytosol]. LYStiDF, encoded by EL493_RS30795 [WP_019049125_1].
- Sodium [cytosol] + H+ [extracellular space] → H+ [cytosol] + Sodium [extracellular space]. Sodium proton antiporter  HNA is 11, encoded by EL493_RS09995 [WP_019045470_1] or EL493_RS15145 [WP_019046470_1] or EL493_RS01300 [WP_019049632_1] or EL493_RS01305 [WP_019049633_1] or mnhG [WP_022566126_1] or EL493_RS01295 [WP_022566128_1].
- Ammonium [extracellular space] ⇌ Ammonium [cytosol]. Ammonia reversible transport, encoded by WP_022565587.1 (can also be spontaneous).
- Nitric oxide [extracellular space] ⇌ Nitric oxide [cytosol]. NO transport (diffusion), no gene assigned.
- O2 [extracellular space] ⇌ O2 [cytosol]. O2 transport  diffusion, spontaneous (no gene).
- Ornithine [extracellular space] ⇌ Ornithine [cytosol]. Ornithine transport via diffusion, encoded by EL493_RS30795 [WP_019049125_1].
- H+ [extracellular space] + (R)-Pantothenate [extracellular space] ⇌ H+ [cytosol] + (R)-Pantothenate [cytosol]. Pantothenate reversible transport via proton symport, encoded by EL493_RS14125 [WP_019046265_1].
- H+ [extracellular space] + L-Proline [extracellular space] ⇌ H+ [cytosol] + L-Proline [cytosol]. L proline reversible transport via proton symport, encoded by EL493_RS17670 [WP_019046627_1] or EL493_RS17870 [WP_019046667_1].
- 2 Sodium [extracellular space] + Sulfate [extracellular space] → 2 Sodium [cytosol] + Sulfate [cytosol]. SO4t4 2, encoded by EL493_RS22430 [WP_019047581_1].
- Spermidine [cytosol] + H+ [extracellular space] → H+ [cytosol] + Spermidine [extracellular space]. Spermidine transport out via proton antiport, encoded by EL493_RS28160 [WP_019048527_1].
- H+ [extracellular space] + Succinate [extracellular space] ⇌ H+ [cytosol] + Succinate [cytosol]. Succinate transport via proton symport, encoded by EL493_RS29450 [WP_019048777_1].
- H+ [extracellular space] + Xanthosine [extracellular space] ⇌ H+ [cytosol] + Xanthosine [cytosol]. Xanthosine transport in via proton symport, encoded by EL493_RS22395 [WP_019047574_1].

Genes: EL493_RS00740, EL493_RS17805, EL493_RS30795, EL493_RS22395, EL493_RS09355, EL493_RS17870, EL493_RS09770, EL493_RS11765, EL493_RS12660, WP_022565527.1, WP_081722987.1, WP_022565528.1, EL493_RS09995, EL493_RS15145, EL493_RS01300, EL493_RS01305, mnhG, EL493_RS01295, WP_022565587.1, EL493_RS14125, EL493_RS17670, EL493_RS22430, EL493_RS28160, EL493_RS29450

Subsystem: Transport, extracellular